Lipopolysaccharide Biosynthesis / Recycling in Lactobacillus spicheri DSM 15429
Subsystem of EMBL GEMs Lactobacillus spicheri DSM 15429, a genome-scale metabolic model of Lactobacillus spicheri DSM 15429. It holds 4 reactions.
The model file names no subsystems; reactions are grouped by the subsystem or pathway that their identifiers have in BiGG, VMH, KEGG or MetaCyc, so a group may be only a fragment of its pathway.

reaction | equation | compartment | EC | gene rule | PMID
OGLT: Galactosyltransferase LPS O antigen biosynthesis | Undecaprenyl phosphate + UDPgalactose -> UMP + Undecaprenyl-diphosphate-galactose | cytosol | - | - | -
ORLT: Rhamnosyl transferase LPS O antigen biosynthesis | DTDP-L-rhamnose + Undecaprenyl-diphosphate-galactose -> DTDP + H+ + Undecaprenyl-diphosphate-galactose-rhamnose | cytosol | - | - | -
OMLT: Mannosyl transferase LPS O antigen biosynthesis | GDP-D-mannose + Undecaprenyl-diphosphate-galactose-rhamnose -> GDP + H+ + Undecaprenyl-diphosphate-galactose-rhamnose-mannose | cytosol | - | - | -
OALT: Abequosyl transferase LPS O antigen biosynthesis | Undecaprenyl-diphosphate-galactose-rhamnose-mannose + CDP-abequose -> CDP + H+ + Undecaprenyl diphosphate galactose-rhamnose-mannose-abequose | cytosol | - | - | -